Carnitine biosynthesis in Corythaixoides concolor

Class: Amine and polyamine biosynthesis. Proteins placed by automatic annotation (unreviewed entries).

Member: trimethyllysine dioxygenase (EC 1.14.11.8). Genes: Tmlhe (CORCON_R10114, A0A7L0FXZ1)
  N(6),N(6),N(6)-trimethyl-L-lysine + 2-oxoglutarate + O2 = (3S)-3-hydroxy-N(6),N(6),N(6)-trimethyl-L-lysine + succinate + CO2 [RHEA:14181]
Member: gamma-butyrobetaine dioxygenase (EC 1.14.11.1). Genes: Bbox1 (CORCON_R11447, A0A7L0FBJ2)
  4-(trimethylamino)butanoate + 2-oxoglutarate + O2 = carnitine + succinate + CO2 [RHEA:24028]
